EMBL GEMs Dehalobacter restrictus DSM 9455 PER K23 DSM 9455: Cell Envelope Biosynthesis
Organism: Dehalobacter restrictus DSM 9455 PER K23 DSM 9455
100 reactions and 32 genes.
The model file names no subsystems; reactions are grouped by the subsystem or pathway that their identifiers have in BiGG, VMH, KEGG or MetaCyc, so a group may be only a fragment of its pathway.

reaction | equation | compartment | EC | gene rule | PMID
3OAR40: 3-oxoacyl-[acyl-carrier-protein] reductase (n-C4:0) | Acetoacetyl-ACP + H+ + Nicotinamide adenine dinucleotide phosphate - reduced ⇌ (3R)-3-Hydroxyacyl-[acyl-carrier protein] + Nicotinamide adenine dinucleotide phosphate | cytosol | 1.1.1.100 | WP_019224679.1 | -
3HAD40: 3-hydroxyacyl-[acyl-carrier-protein] dehydratase (n-C4:0) | (3R)-3-Hydroxyacyl-[acyl-carrier protein] → But-2-enoyl-[acyl-carrier protein] + H2O | cytosol | 4.2.1.58 | WP_019224682.1 | -
EAR40x: Enoyl-[acyl-carrier-protein] reductase (NADH) (n-C4:0) | But-2-enoyl-[acyl-carrier protein] + H+ + Nicotinamide adenine dinucleotide - reduced → Butyryl-ACP (n-C4:0ACP) + Nicotinamide adenine dinucleotide | cytosol | 2.3.1.- | WP_019224677.1 | -
3OAS60: 3-oxoacyl-[acyl-carrier-protein] synthase (n-C6:0) | Butyryl-ACP (n-C4:0ACP) + H+ + Malonyl-[acyl-carrier protein] → 3-Oxohexanoyl-[acyl-carrier protein] + Acyl carrier protein + CO2 | cytosol | 2.3.1.86 | WP_019224675.1 or WP_019224680.1 | -
3OAR60: 3-oxoacyl-[acyl-carrier-protein] reductase (n-C6:0) | 3-Oxohexanoyl-[acyl-carrier protein] + H+ + Nicotinamide adenine dinucleotide phosphate - reduced ⇌ (R)-3-Hydroxyhexanoyl-[acyl-carrier protein] + Nicotinamide adenine dinucleotide phosphate | cytosol | 2.3.1.86 | WP_019224679.1 | -
3HAD60: 3-hydroxyacyl-[acyl-carrier-protein] dehydratase (n-C6:0) | (R)-3-Hydroxyhexanoyl-[acyl-carrier protein] → H2O + Trans-Hex-2-enoyl-[acyl-carrier protein] | cytosol | 4.2.1.59 | WP_019224682.1 | -
EAR60x: Enoyl-[acyl-carrier-protein] reductase (NADH) (n-C6:0) | H+ + Nicotinamide adenine dinucleotide - reduced + Trans-Hex-2-enoyl-[acyl-carrier protein] → Hexanoyl-ACP (n-C6:0ACP) + Nicotinamide adenine dinucleotide | cytosol | 2.3.1.- | WP_019224677.1 | -
3OAS80: 3-oxoacyl-[acyl-carrier-protein] synthase (n-C8:0) | H+ + Hexanoyl-ACP (n-C6:0ACP) + Malonyl-[acyl-carrier protein] → 3-Oxooctanoyl-[acyl-carrier protein] + Acyl carrier protein + CO2 | cytosol | 2.3.1.86 | WP_019224675.1 or WP_019224680.1 | -
3OAR80: 3-oxoacyl-[acyl-carrier-protein] reductase (n-C8:0) | 3-Oxooctanoyl-[acyl-carrier protein] + H+ + Nicotinamide adenine dinucleotide phosphate - reduced ⇌ (R)-3-Hydroxyoctanoyl-[acyl-carrier protein] + Nicotinamide adenine dinucleotide phosphate | cytosol | 2.3.1.86 | WP_019224679.1 | -
3HAD80: 3-hydroxyacyl-[acyl-carrier-protein] dehydratase (n-C8:0) | (R)-3-Hydroxyoctanoyl-[acyl-carrier protein] → H2O + Trans-Oct-2-enoyl-[acyl-carrier protein] | cytosol | 4.2.1.59 | WP_019224682.1 | -
EAR80x: Enoyl-[acyl-carrier-protein] reductase (NADH) (n-C8:0) | H+ + Nicotinamide adenine dinucleotide - reduced + Trans-Oct-2-enoyl-[acyl-carrier protein] → Nicotinamide adenine dinucleotide + Octanoyl-ACP (n-C8:0ACP) | cytosol | 2.3.1.- | WP_019224677.1 | -
3OAS100: 3-oxoacyl-[acyl-carrier-protein] synthase (n-C10:0) | H+ + Malonyl-[acyl-carrier protein] + Octanoyl-ACP (n-C8:0ACP) → 3-Oxodecanoyl-[acyl-carrier protein] + Acyl carrier protein + CO2 | cytosol | 2.3.1.86 | WP_019224675.1 or WP_019224680.1 | -
3OAR100: 3-oxoacyl-[acyl-carrier-protein] reductase (n-C10:0) | 3-Oxodecanoyl-[acyl-carrier protein] + H+ + Nicotinamide adenine dinucleotide phosphate - reduced ⇌ (R)-3-Hydroxydecanoyl-[acyl-carrier protein] + Nicotinamide adenine dinucleotide phosphate | cytosol | 2.3.1.86 | WP_019224679.1 | -
3HAD100: 3-hydroxyacyl-[acyl-carrier-protein] dehydratase (n-C10:0) | (R)-3-Hydroxydecanoyl-[acyl-carrier protein] → H2O + Trans-Dec-2-enoyl-[acyl-carrier protein] | cytosol | 4.2.1.59 | WP_019224682.1 | -
EAR100x: Enoyl-[acyl-carrier-protein] reductase (NADH) (n-C10:0) | H+ + Nicotinamide adenine dinucleotide - reduced + Trans-Dec-2-enoyl-[acyl-carrier protein] → Decanoyl-ACP (n-C10:0ACP) + Nicotinamide adenine dinucleotide | cytosol | 2.3.1.- | WP_019224677.1 | -
3OAS120: 3-oxoacyl-[acyl-carrier-protein] synthase (n-C12:0) | Decanoyl-ACP (n-C10:0ACP) + H+ + Malonyl-[acyl-carrier protein] → 3-Oxododecanoyl-[acyl-carrier protein] + Acyl carrier protein + CO2 | cytosol | 2.3.1.86 | WP_019224675.1 or WP_019224680.1 | -
3OAR120: 3-oxoacyl-[acyl-carrier-protein] reductase (n-C12:0) | 3-Oxododecanoyl-[acyl-carrier protein] + H+ + Nicotinamide adenine dinucleotide phosphate - reduced ⇌ (R)-3-Hydroxydodecanoyl-[acyl-carrier protein] + Nicotinamide adenine dinucleotide phosphate | cytosol | 2.3.1.86 | WP_019224679.1 | -
3HAD120: 3-hydroxyacyl-[acyl-carrier-protein] dehydratase (n-C12:0) | (R)-3-Hydroxydodecanoyl-[acyl-carrier protein] → H2O + Trans-Dodec-2-enoyl-[acyl-carrier protein] | cytosol | 4.2.1.59 | WP_019224682.1 | -
EAR120x: Enoyl-[acyl-carrier-protein] reductase (NADH) (n-C12:0) | H+ + Nicotinamide adenine dinucleotide - reduced + Trans-Dodec-2-enoyl-[acyl-carrier protein] → Dodecanoyl-ACP (n-C12:0ACP) + Nicotinamide adenine dinucleotide | cytosol | 2.3.1.- | WP_019224677.1 | -
3OAS140: 3-oxoacyl-[acyl-carrier-protein] synthase (n-C14:0) | Dodecanoyl-ACP (n-C12:0ACP) + H+ + Malonyl-[acyl-carrier protein] → 3-Oxotetradecanoyl-[acyl-carrier protein] + Acyl carrier protein + CO2 | cytosol | 2.3.1.86 | WP_019224675.1 or WP_019224680.1 | -
3OAR140: 3-oxoacyl-[acyl-carrier-protein] reductase (n-C14:0) | 3-Oxotetradecanoyl-[acyl-carrier protein] + H+ + Nicotinamide adenine dinucleotide phosphate - reduced ⇌ (R)-3-Hydroxytetradecanoyl-[acyl-carrier protein] + Nicotinamide adenine dinucleotide phosphate | cytosol | 2.3.1.86 | WP_019224679.1 | -
3HAD140: 3-hydroxyacyl-[acyl-carrier-protein] dehydratase (n-C14:0) | (R)-3-Hydroxytetradecanoyl-[acyl-carrier protein] → H2O + Trans-Tetradec-2-enoyl-[acyl-carrier protein] | cytosol | 4.2.1.59 | WP_019224682.1 | -
EAR140x: Enoyl-[acyl-carrier-protein] reductase (NADH) (n-C14:0) | H+ + Nicotinamide adenine dinucleotide - reduced + Trans-Tetradec-2-enoyl-[acyl-carrier protein] → Myristoyl-ACP (n-C14:0ACP) + Nicotinamide adenine dinucleotide | cytosol | 2.3.1.- | WP_019224677.1 | -
3OAS160: 3-oxoacyl-[acyl-carrier-protein] synthase (n-C16:0) | H+ + Malonyl-[acyl-carrier protein] + Myristoyl-ACP (n-C14:0ACP) → 3-Oxohexadecanoyl-[acyl-carrier protein] + Acyl carrier protein + CO2 | cytosol | 2.3.1.86 | WP_019224675.1 or WP_019224680.1 | -
3OAR160: 3-oxoacyl-[acyl-carrier-protein] reductase (n-C16:0) | 3-Oxohexadecanoyl-[acyl-carrier protein] + H+ + Nicotinamide adenine dinucleotide phosphate - reduced ⇌ R-3-hydroxypalmitoyl-[acyl-carrier protein] + Nicotinamide adenine dinucleotide phosphate | cytosol | 2.3.1.86 | WP_019224679.1 | -
3HAD160: 3-hydroxyacyl-[acyl-carrier-protein] dehydratase (n-C16:0) | R-3-hydroxypalmitoyl-[acyl-carrier protein] → H2O + Trans-Hexadec-2-enoyl-[acyl-carrier protein] | cytosol | 4.2.1.59 | WP_019224682.1 | -
EAR160x: Enoyl-[acyl-carrier-protein] reductase (NADH) (n-C16:0) | H+ + Nicotinamide adenine dinucleotide - reduced + Trans-Hexadec-2-enoyl-[acyl-carrier protein] → Nicotinamide adenine dinucleotide + Palmitoyl-ACP (n-C16:0ACP) | cytosol | 1.3.1.9 | WP_019224677.1 | -
3OAS180: 3-oxoacyl-[acyl-carrier-protein] synthase (n-C18:0) | H+ + Malonyl-[acyl-carrier protein] + Palmitoyl-ACP (n-C16:0ACP) → 3-Oxooctadecanoyl-[acyl-carrier protein] + Acyl carrier protein + CO2 | cytosol | 2.3.1.41 | WP_019224675.1 or WP_019224680.1 | -
3OAR180: 3-oxoacyl-[acyl-carrier-protein] reductase (n-C18:0) | 3-Oxooctadecanoyl-[acyl-carrier protein] + H+ + Nicotinamide adenine dinucleotide phosphate - reduced ⇌ (R)-3-Hydroxyoctadecanoyl-[acyl-carrier protein] + Nicotinamide adenine dinucleotide phosphate | cytosol | 1.1.1.100 | WP_019224679.1 | -
3HAD180: 3-hydroxyacyl-[acyl-carrier-protein] dehydratase (n-C18:0) | (R)-3-Hydroxyoctadecanoyl-[acyl-carrier protein] → H2O + Trans-octadec-2-enoyl-[acyl-carrier protein] | cytosol | 4.2.1.61 | WP_019224682.1 | -
EAR180x: Enoyl-[acyl-carrier-protein] reductase (NADH) (n-C18:0) | H+ + Nicotinamide adenine dinucleotide - reduced + Trans-octadec-2-enoyl-[acyl-carrier protein] → Nicotinamide adenine dinucleotide + Octadecanoyl-ACP (n-C18:0ACP) | cytosol | 1.3.1.9 | WP_019224677.1 | -
AACPS1: Acyl-[acyl-carrier-protein] synthetase (n-C14:0) | Acyl carrier protein + ATP + Tetradecanoate (n-C14:0) → AMP + Myristoyl-ACP (n-C14:0ACP) + Diphosphate | cytosol | 6.2.1.20 | - | -
AACPS2: Acyl-[acyl-carrier-protein] synthetase  (n-C14:1) | Acyl carrier protein + ATP + Tetradecenoate (n-C14:1) → AMP + Diphosphate + Cis-tetradec-7-enoyl-[acyl-carrier protein] (n-C14:1) | cytosol | 6.2.1.20 | - | -
3OAS161: 3-oxoacyl-[acyl-carrier-protein] synthase (n-C16:1) | H+ + Malonyl-[acyl-carrier protein] + Cis-tetradec-7-enoyl-[acyl-carrier protein] (n-C14:1) → 3-oxo-cis-palm-9-eoyl-[acyl-carrier protein] + Acyl carrier protein + CO2 | cytosol | 2.3.1.41 | WP_019224675.1 or WP_019224680.1 | -
3OAR161: 3-oxoacyl-[acyl-carrier-protein] reductase (n-C16:1) | 3-oxo-cis-palm-9-eoyl-[acyl-carrier protein] + H+ + Nicotinamide adenine dinucleotide phosphate - reduced → (R)-3-hydroxy-cis-palm-9-eoyl-[acyl-carrier protein] + Nicotinamide adenine dinucleotide phosphate | cytosol | 1.1.1.100 | WP_019224679.1 | -
3HAD161: 3-hydroxyacyl-[acyl-carrier-protein] dehydratase (n-C16:1) | (R)-3-hydroxy-cis-palm-9-eoyl-[acyl-carrier protein] → H2O + Trans-3-cis-9-palmitoleoyl-[acyl-carrier protein] | cytosol | 4.2.1.61 | WP_019224682.1 | -
EAR161x: Enoyl-[acyl-carrier-protein] reductase (NADH) (n-C16:1) | H+ + Nicotinamide adenine dinucleotide - reduced + Trans-3-cis-9-palmitoleoyl-[acyl-carrier protein] → Cis-hexadec-9-enoyl-[acyl-carrier protein] (n-C16:1) + Nicotinamide adenine dinucleotide | cytosol | 1.3.1.9 | WP_019224677.1 | -
3OAS181: 3-oxoacyl-[acyl-carrier-protein] synthase (n-C18:1) | H+ + Cis-hexadec-9-enoyl-[acyl-carrier protein] (n-C16:1) + Malonyl-[acyl-carrier protein] → 3-oxo-cis-vacc-11-enoyl-[acyl-carrier protein] + Acyl carrier protein + CO2 | cytosol | 2.3.1.179 | WP_019224675.1 or WP_019224680.1 | -
3OAR181: 3-oxoacyl-[acyl-carrier-protein] reductase (n-C18:1) | 3-oxo-cis-vacc-11-enoyl-[acyl-carrier protein] + H+ + Nicotinamide adenine dinucleotide phosphate - reduced → (R)-3-hydroxy-cis-vacc-11-enoyl-[acyl-carrier protein] + Nicotinamide adenine dinucleotide phosphate | cytosol | 1.1.1.100 | WP_019224679.1 | -
3HAD181: 3-hydroxyacyl-[acyl-carrier-protein] dehydratase (n-C18:1) | (R)-3-hydroxy-cis-vacc-11-enoyl-[acyl-carrier protein] → H2O + Trans-3-cis-11-vacceoyl-[acyl-carrier protein] | cytosol | 4.2.1.61 | WP_019224682.1 | -
EAR181x: Enoyl-[acyl-carrier-protein] reductase (NADH) (n-C18:1) | H+ + Nicotinamide adenine dinucleotide - reduced + Trans-3-cis-11-vacceoyl-[acyl-carrier protein] → Nicotinamide adenine dinucleotide + Cis-octadec-11-enoyl-[acyl-carrier protein] (n-C18:1) | cytosol | 1.3.1.9 | WP_019224677.1 | -
AACPS3: Acyl-[acyl-carrier-protein] synthetase  (n-C16:0) | Acyl carrier protein + ATP + Hexadecanoate (n-C16:0) → AMP + Palmitoyl-ACP (n-C16:0ACP) + Diphosphate | cytosol | 6.2.1.20 | - | -
AACPS4: Acyl-[acyl-carrier-protein] synthetase  (n-C16:1) | Acyl carrier protein + ATP + Hexadecenoate (n-C16:1) → AMP + Cis-hexadec-9-enoyl-[acyl-carrier protein] (n-C16:1) + Diphosphate | cytosol | - | - | -
AACPS5: Acyl-[acyl-carrier-protein] synthetase  (n-C18:1) | Acyl carrier protein + ATP + Octadecenoate (n-C18:1) → AMP + Cis-octadec-11-enoyl-[acyl-carrier protein] (n-C18:1) + Diphosphate | cytosol | - | - | -
AACPS6: Acyl-[acyl-carrier-protein] synthetase  (n-C18:0) | Acyl carrier protein + ATP + Octadecanoate (n-C18:0) → AMP + Octadecanoyl-ACP (n-C18:0ACP) + Diphosphate | cytosol | 6.2.1.20 | - | -
AACPS7: Acyl-[acyl-carrier-protein] synthetase  (n-C12:0) | Acyl carrier protein + ATP + Dodecanoate (n-C12:0) → AMP + Dodecanoyl-ACP (n-C12:0ACP) + Diphosphate | cytosol | 6.2.1. | - | -
AACPS8: Acyl-[acyl-carrier-protein] synthetase  (n-C10:0) | Acyl carrier protein + ATP + Decanoate (n-C10:0) → AMP + Decanoyl-ACP (n-C10:0ACP) + Diphosphate | cytosol | 6.2.1.20 | - | -
AACPS9: Acyl-[acyl-carrier-protein] synthetase  (n-C8:0) | Acyl carrier protein + ATP + Octanoate (n-C8:0) → AMP + Octanoyl-ACP (n-C8:0ACP) + Diphosphate | cytosol | 6.2.1. | - | -
T2DECAI: Trans-2-decenoyl-ACP isomerase | Trans-Dec-2-enoyl-[acyl-carrier protein] ⇌ Cis-dec-3-enoyl-[acyl-carrier protein] (n-C10:1) | cytosol | - | - | -
3OAS121: 3-oxoacyl-[acyl-carrier-protein] synthase (n-C12:1) | Cis-dec-3-enoyl-[acyl-carrier protein] (n-C10:1) + H+ + Malonyl-[acyl-carrier protein] → 3-oxo-cis-dodec-5-enoyl-[acyl-carrier protein] + Acyl carrier protein + CO2 | cytosol | 2.3.1.41 | WP_019224675.1 or WP_019224680.1 | -
3OAR121: 3-oxoacyl-[acyl-carrier-protein] reductase (n-C12:1) | 3-oxo-cis-dodec-5-enoyl-[acyl-carrier protein] + H+ + Nicotinamide adenine dinucleotide phosphate - reduced → (R)-3-hydroxy-cis-dodec-5-enoyl-[acyl-carrier protein] + Nicotinamide adenine dinucleotide phosphate | cytosol | 1.1.1.100 | WP_019224679.1 | -
3HAD121: 3-hydroxyacyl-[acyl-carrier-protein] dehydratase (n-C12:1) | (R)-3-hydroxy-cis-dodec-5-enoyl-[acyl-carrier protein] → H2O + Trans-3-cis-5-dodecenoyl-[acyl-carrier protein] | cytosol | 4.2.1.61 | WP_019224682.1 | -
EAR121x: Enoyl-[acyl-carrier-protein] reductase (NADH) (n-C12:1) | H+ + Nicotinamide adenine dinucleotide - reduced + Trans-3-cis-5-dodecenoyl-[acyl-carrier protein] → Cis-dodec-5-enoyl-[acyl-carrier protein] (n-C12:1) + Nicotinamide adenine dinucleotide | cytosol | 1.3.1.9 | WP_019224677.1 | -
3OAS141: 3-oxoacyl-[acyl-carrier-protein] synthase (n-C14:1) | Cis-dodec-5-enoyl-[acyl-carrier protein] (n-C12:1) + H+ + Malonyl-[acyl-carrier protein] → 3-oxo-cis-myristol-7-eoyl-[acyl-carrier protein] + Acyl carrier protein + CO2 | cytosol | 2.3.1.41 | WP_019224675.1 or WP_019224680.1 | -
3OAR141: 3-oxoacyl-[acyl-carrier-protein] reductase (n-C14:1) | 3-oxo-cis-myristol-7-eoyl-[acyl-carrier protein] + H+ + Nicotinamide adenine dinucleotide phosphate - reduced → (R)-3-hydroxy-cis-myristol-7-eoyl-[acyl-carrier protein] + Nicotinamide adenine dinucleotide phosphate | cytosol | 1.1.1.100 | WP_019224679.1 | -
3HAD141: 3-hydroxyacyl-[acyl-carrier-protein] dehydratase (n-C14:1) | (R)-3-hydroxy-cis-myristol-7-eoyl-[acyl-carrier protein] → H2O + Trans-3-cis-7-myristoleoyl-[acyl-carrier protein] | cytosol | 4.2.1.61 | WP_019224682.1 | -
EAR141x: Enoyl-[acyl-carrier-protein] reductase (NADH) (n-C14:1) | H+ + Nicotinamide adenine dinucleotide - reduced + Trans-3-cis-7-myristoleoyl-[acyl-carrier protein] → Nicotinamide adenine dinucleotide + Cis-tetradec-7-enoyl-[acyl-carrier protein] (n-C14:1) | cytosol | 1.3.1.9 | WP_019224677.1 | -
ALAALAr: D-alanine-D-alanine ligase (reversible) | 2 D-Alanine + ATP ⇌ ADP + D-Alanyl-D-alanine + H+ + Phosphate | cytosol | 6.3.2.4 | WP_025205664.1 or WP_034362211.1 | -
UGMDDS: UDP-N-acetylmuramoyl-L-alanyl-D-glutamyl-meso-2,6-diaminopimeloyl-D-alanyl-D-alanine synthetase | D-Alanyl-D-alanine + ATP + UDP-N-acetylmuramoyl-L-alanyl-D-gamma-glutamyl-meso-2,6-diaminopimelate → ADP + H+ + Phosphate + UDP-N-acetylmuramoyl-L-alanyl-D-glutamyl-meso-2,6-diaminopimeloyl-D-alanyl-D-alanine | cytosol | 6.3.2.10 | WP_019226179.1 | -
PAPPT3: Phospho-N-acetylmuramoyl-pentapeptide-transferase (meso-2,6-diaminopimelate) | Undecaprenyl phosphate + UDP-N-acetylmuramoyl-L-alanyl-D-glutamyl-meso-2,6-diaminopimeloyl-D-alanyl-D-alanine → Undecaprenyl-diphospho-N-acetylmuramoyl-L-alanyl-D-glutamyl-meso-2,6-diaminopimeloyl-D-alanyl-D-alanine + UMP | cytosol | 2.7.8.13 | WP_019226180.1 | -
UAGPT3: UDP-N-acetylglucosamine-N-acetylmuramyl-(pentapeptide)pyrophosphoryl-undecaprenol N-acetylglucosamine transferase | UDP-N-acetyl-D-glucosamine + Undecaprenyl-diphospho-N-acetylmuramoyl-L-alanyl-D-glutamyl-meso-2,6-diaminopimeloyl-D-alanyl-D-alanine → H+ + Undecaprenyl-diphospho-N-acetylmuramoyl-(N-acetylglucosamine)-L-ala-D-glu-meso-2,6-diaminopimeloyl-D-ala-D-ala + UDP | cytosol | 2.4.1.227 | WP_019224691.1 or WP_019226183.1 | -
UAAGMDt: PBP substrate translocator | Undecaprenyl-diphospho-N-acetylmuramoyl-(N-acetylglucosamine)-L-ala-D-glu-meso-2,6-diaminopimeloyl-D-ala-D-ala [cytosol] ⇌ Undecaprenyl-diphospho-N-acetylmuramoyl-(N-acetylglucosamine)-L-ala-D-glu-meso-2,6-diaminopimeloyl-D-ala-D-ala [extracellular space] | several | - | WP_019224813.1 | -
FACOAL100t2pp: Fatty-acid-CoA ligase (decanoate transport via vectoral Co-A coupling) | ATP [cytosol] + Coenzyme A [cytosol] + Decanoate (n-C10:0) [periplasm] + H+ [periplasm] → AMP [cytosol] + Decanoyl-CoA (n-C10:0CoA) [cytosol] + H+ [cytosol] + Diphosphate [cytosol] | several | - | WP_019225415.1 or WP_038603284.1 | -
FACOAE100: Fatty-acid-CoA thioesterase (decanoate) | Decanoyl-CoA (n-C10:0CoA) + H2O → Coenzyme A + Decanoate (n-C10:0) + H+ | cytosol | 3.1.2.2 | - | -
FACOAL120t2pp: Fatty-acid-CoA ligase (dodecanoate transport via vectoral Co-A coupling) | ATP [cytosol] + Coenzyme A [cytosol] + Dodecanoate (n-C12:0) [periplasm] + H+ [periplasm] → AMP [cytosol] + Dodecanoyl-CoA (n-C12:0CoA) [cytosol] + H+ [cytosol] + Diphosphate [cytosol] | several | - | WP_019225415.1 or WP_038603284.1 | -
FACOAE120: Fatty-acid-CoA thioesterase (dodecanoate) | Dodecanoyl-CoA (n-C12:0CoA) + H2O → Coenzyme A + Dodecanoate (n-C12:0) + H+ | cytosol | 3.1.2.2 | - | -
FACOAL140t2pp: Fatty-acid-CoA ligase (tetradecanoate transport via vectoral Co-A coupling) | ATP [cytosol] + Coenzyme A [cytosol] + H+ [periplasm] + Tetradecanoate (n-C14:0) [periplasm] → AMP [cytosol] + H+ [cytosol] + Diphosphate [cytosol] + Tetradecanoyl-CoA (n-C14:0CoA) [cytosol] | several | - | WP_019225415.1 or WP_038603284.1 | -
FACOAE140: Fatty-acid-CoA thioesterase (tetradecanoate) | H2O + Tetradecanoyl-CoA (n-C14:0CoA) → Coenzyme A + H+ + Tetradecanoate (n-C14:0) | cytosol | 3.1.2.2 | - | -
FACOAL141t2pp: Fatty-acid-CoA ligase (tetradecenoate transport via vectoral Co-A coupling) | ATP [cytosol] + Coenzyme A [cytosol] + H+ [periplasm] + Tetradecenoate (n-C14:1) [periplasm] → AMP [cytosol] + H+ [cytosol] + Diphosphate [cytosol] + Tetradecenoyl-CoA (n-C14:1CoA) [cytosol] | several | - | WP_019225415.1 or WP_038603284.1 | -
FACOAE141: Fatty-acid-CoA thioesterase (tetradecenoate) | H2O + Tetradecenoyl-CoA (n-C14:1CoA) → Coenzyme A + H+ + Tetradecenoate (n-C14:1) | cytosol | - | - | -
FACOAL160t2pp: Fatty-acid-CoA ligase (hexadecanoate transport via vectoral Co-A coupling) | ATP [cytosol] + Coenzyme A [cytosol] + H+ [periplasm] + Hexadecanoate (n-C16:0) [periplasm] → AMP [cytosol] + H+ [cytosol] + Palmitoyl-CoA (n-C16:0CoA) [cytosol] + Diphosphate [cytosol] | several | - | WP_019225415.1 or WP_038603284.1 | -
FACOAE160: Fatty-acid-CoA thioesterase (hexadecanoate) | H2O + Palmitoyl-CoA (n-C16:0CoA) → Coenzyme A + H+ + Hexadecanoate (n-C16:0) | cytosol | 3.1.2.22 | - | -
FACOAL161t2pp: Fatty-acid-CoA ligase (hexadecenoate transport via vectoral Co-A coupling) | ATP [cytosol] + Coenzyme A [cytosol] + H+ [periplasm] + Hexadecenoate (n-C16:1) [periplasm] → AMP [cytosol] + H+ [cytosol] + Hexadecenoyl-CoA (n-C16:1CoA) [cytosol] + Diphosphate [cytosol] | several | - | WP_019225415.1 or WP_038603284.1 | -
FACOAE161: Fatty-acid-CoA thioesterase (hexadecenoate) | H2O + Hexadecenoyl-CoA (n-C16:1CoA) → Coenzyme A + H+ + Hexadecenoate (n-C16:1) | cytosol | - | - | -
FACOAL180t2pp: Fatty-acid-CoA ligase (octadecanoate transport via vectoral Co-A coupling) | ATP [cytosol] + Coenzyme A [cytosol] + H+ [periplasm] + Octadecanoate (n-C18:0) [periplasm] → AMP [cytosol] + H+ [cytosol] + Diphosphate [cytosol] + Stearoyl-CoA (n-C18:0CoA) [cytosol] | several | - | WP_019225415.1 or WP_038603284.1 | -
FACOAL181t2pp: Fatty-acid-CoA ligase (octadecenoate transport via vectoral Co-A coupling) | ATP [cytosol] + Coenzyme A [cytosol] + H+ [periplasm] + Octadecenoate (n-C18:1) [periplasm] → AMP [cytosol] + H+ [cytosol] + Octadecenoyl-CoA (n-C18:1CoA) [cytosol] + Diphosphate [cytosol] | several | - | WP_019225415.1 or WP_038603284.1 | -
FACOAE181: Fatty-acid-CoA thioesterase (octadecenoate) | H2O + Octadecenoyl-CoA (n-C18:1CoA) → Coenzyme A + H+ + Octadecenoate (n-C18:1) | cytosol | - | - | -
FACOAL60t2pp: Fatty-acid-CoA ligase (hexanoate transport via vectoral Co-A coupling) | ATP [cytosol] + Coenzyme A [cytosol] + H+ [periplasm] + Hexanoate (n-C6:0) [periplasm] → AMP [cytosol] + H+ [cytosol] + Hexanoyl-CoA (n-C6:0CoA) [cytosol] + Diphosphate [cytosol] | several | - | WP_019225415.1 or WP_038603284.1 | -
FACOAE60: Fatty-acid-CoA thioesterase (hexanoate) | H2O + Hexanoyl-CoA (n-C6:0CoA) → Coenzyme A + H+ + Hexanoate (n-C6:0) | cytosol | - | - | -
FACOAL80t2pp: Fatty-acid-CoA ligase (octanoate transport via vectoral Co-A coupling) | ATP [cytosol] + Coenzyme A [cytosol] + H+ [periplasm] + Octanoate (n-C8:0) [periplasm] → AMP [cytosol] + H+ [cytosol] + Octanoyl-CoA (n-C8:0CoA) [cytosol] + Diphosphate [cytosol] | several | - | WP_019225415.1 or WP_038603284.1 | -
FACOAE80: Fatty-acid-CoA thioesterase (octanoate) | H2O + Octanoyl-CoA (n-C8:0CoA) → Coenzyme A + H+ + Octanoate (n-C8:0) | cytosol | - | - | -
G1PACT: Glucosamine-1-phosphate N-acetyltransferase | Acetyl-CoA + D-Glucosamine 1-phosphate → N-Acetyl-D-glucosamine 1-phosphate + Coenzyme A + H+ | cytosol | 2.3.1.157 | WP_025204967.1 | -
UAGDP: UDP-N-acetylglucosamine diphosphorylase | N-Acetyl-D-glucosamine 1-phosphate + H+ + UTP → Diphosphate + UDP-N-acetyl-D-glucosamine | cytosol | 2.7.7.23 | WP_025204967.1 | -
UAGCVT: UDP-N-acetylglucosamine 1-carboxyvinyltransferase | Phosphoenolpyruvate + UDP-N-acetyl-D-glucosamine → Phosphate + UDP-N-acetyl-3-O-(1-carboxyvinyl)-D-glucosamine | cytosol | 2.5.1.7 | WP_019224982.1 or WP_019226185.1 | -
UAPGR: UDP-N-acetylenolpyruvoylglucosamine reductase | H+ + Nicotinamide adenine dinucleotide phosphate - reduced + UDP-N-acetyl-3-O-(1-carboxyvinyl)-D-glucosamine → Nicotinamide adenine dinucleotide phosphate + UDP-N-acetylmuramate | cytosol | 1.3.1.98 | WP_025206026.1 | -
UAMAS: UDP-N-acetylmuramoyl-L-alanine synthetase | L-Alanine + ATP + UDP-N-acetylmuramate → ADP + H+ + Phosphate + UDP-N-acetylmuramoyl-L-alanine | cytosol | 6.3.2.8 | WP_025205215.1 | -
UAMAGS: UDP-N-acetylmuramoyl-L-alanyl-D-glutamate synthetase | ATP + D-Glutamate + UDP-N-acetylmuramoyl-L-alanine → ADP + H+ + Phosphate + UDP-N-acetylmuramoyl-L-alanyl-D-glutamate | cytosol | 6.3.2.9 | WP_019226181.1 | -
UAAGDS: UDP-N-acetylmuramoyl-L-alanyl-D-glutamyl-meso-2,6-diaminopimelate synthetase | Meso-2,6-Diaminoheptanedioate + ATP + UDP-N-acetylmuramoyl-L-alanyl-D-glutamate → ADP + H+ + Phosphate + UDP-N-acetylmuramoyl-L-alanyl-D-gamma-glutamyl-meso-2,6-diaminopimelate | cytosol | 6.3.2.13 | WP_019226178.1 or WP_025206048.1 | -
GALUi: UTP-glucose-1-phosphate uridylyltransferase (irreversible) | D-Glucose 1-phosphate + H+ + UTP → Diphosphate + UDPglucose | cytosol | 2.7.7.9 | WP_019225321.1 or WP_025205850.1 or WP_025206189.1 | -
UDPGD: UDPglucose 6-dehydrogenase | H2O + 2 Nicotinamide adenine dinucleotide + UDPglucose → 3 H+ + 2 Nicotinamide adenine dinucleotide - reduced + UDP-D-glucuronate | cytosol | 1.1.1.22 | WP_025206185.1 | -
GF6PTA: Glutamine-fructose-6-phosphate transaminase | D-Fructose 6-phosphate + L-Glutamine → D-Glucosamine 6-phosphate + L-Glutamate | cytosol | 2.6.1.16 | WP_019226802.1 | -
PGAMT: Phosphoglucosamine mutase | D-Glucosamine 1-phosphate ⇌ D-Glucosamine 6-phosphate | cytosol | 5.4.2.10 | WP_019226801.1 | -
GLUR: Glutamate racemase | D-Glutamate ⇌ L-Glutamate | cytosol | 5.1.1.3 | WP_025206099.1 | -
MDDCP1ex: Murein D,D-carboxypeptidase (murein5px4p) (periplasm) | H2O + Two disacharide linked murein units, pentapeptide crosslinked tetrapeptide (A2pm->D-ala) (middle of chain) → D-Alanine + Two disacharide linked murein units, tetrapeptide corsslinked tetrapeptide (A2pm->D-ala) (middle of chain) | extracellular space | 3.4.16.4 | WP_019225563.1 or WP_025205958.1 | -
MDDCP2ex: Murein D,D-carboxypeptidase (murein5px4px4p) (periplasm) | H2O + Three disacharide linked murein units (pentapeptide crosslinked tetrapeptide (A2pm->D-ala) tetrapeptide corsslinked tetrapeptide (A2pm->D-ala)) (middle of chain) → D-Alanine + Three disacharide linked murein units (tetrapeptide crosslinked tetrapeptide (A2pm->D-ala) & tetrapeptide corsslinked tetrapeptide (A2pm->D-ala)) (middle of chain) | extracellular space | 3.4.16.4 | WP_019225563.1 or WP_025205958.1 | -
MDDCP3ex: Murein D,D-carboxypeptidase (murein5p5p) (periplasm) | H2O + Two linked disacharide pentapeptide murein units (uncrosslinked, middle of chain) → D-Alanine + Two linked disacharide pentapeptide and tetrapeptide murein units (uncrosslinked, middle of chain) | extracellular space | 3.4.16.4 | WP_019225563.1 or WP_025205958.1 | -
MDDCP4ex: Murein D,D-carboxypeptidase (murein5p4p) (periplasm) | H2O + Two linked disacharide pentapeptide and tetrapeptide murein units (uncrosslinked, middle of chain) → D-Alanine + Two linked disacharide tetrapeptide murein units (uncrosslinked, middle of chain) | extracellular space | 3.4.16.4 | WP_019225563.1 or WP_025205958.1 | -
MDDCP5ex: Murein D,D-carboxypeptidase (murein5p3p) (periplasm) | H2O + Two linked disacharide pentapeptide and tripeptide murein units (uncrosslinked, middle of chain) → D-Alanine + Two linked disacharide tetrapeptide and tripeptide murein units (uncrosslinked, middle of chain) | extracellular space | 3.4.16.4 | WP_019225563.1 or WP_025205958.1 | -
UDCPDP: Undecaprenyl-diphosphatase | H2O + Undecaprenyl diphosphate → H+ + Phosphate + Undecaprenyl phosphate | cytosol | - | WP_019225921.1 | -
UDCPDPex: Undecaprenyl-diphosphatase (periplasm) | H2O + Undecaprenyl diphosphate → H+ + Phosphate + Undecaprenyl phosphate | extracellular space | - | WP_019225921.1 | -